One subsystem of EMBL GEMs Psychrobacter alimentarius PAMC 27889, a genome-scale metabolic model of Psychrobacter alimentarius PAMC 27889: 3 reactions and 1 gene.
The model file names no subsystems; reactions are grouped by the subsystem or pathway that their identifiers have in BiGG, VMH, KEGG or MetaCyc, so a group may be only a fragment of its pathway.

- ATP + CoA + Hexadecanoate (n-C16:0) => AMP + Palmitoyl-CoA (n-C16:0CoA) + Diphosphate in the cytosol. Fatty acid  CoA ligase  hexadecanoate (EC 6.2.1.3), encoded by A3K91_RS01970.
- ATP + CoA + Hexadecenoate (n-C16:1) => AMP + Hexadecenoyl-CoA (n-C16:1CoA) + Diphosphate in the cytosol. Fatty acid  CoA ligase  hexadecenoate, encoded by A3K91_RS01970.
- ATP + CoA + Octadecenoate (n-C18:1) => AMP + Octadecenoyl-CoA (n-C18:1CoA) + Diphosphate in the cytosol. Fatty acid  CoA ligase  octadecenoate, encoded by A3K91_RS01970.

Subsystem: Fatty acid activation